Phenazine biosynthesis - Achromobacter denitrificans
KEGG pathway adt00405
Organism: Achromobacter denitrificans (Prokaryotes > Bacteria > Betaproteobacteria > Achromobacter)
Genes are placed on KEGG's reference pathway by orthology. The organism may not use every step.
Class: Metabolism > Biosynthesis of other secondary metabolites

## Reactions
* (5S,6S)-6-Amino-5-hydroxycyclohexa-1,3-diene-1-carboxylate <=> (1R,6S)-6-Amino-5-oxocyclohex-2-ene-1-carboxylate (R09707, EC 5.3.3.17). Catalysed by trans-2,3-dihydro-3-hydroxyanthranilate isomerase: APT56_10325.
* Chorismate => Anthranilate. Chorismate + L-Glutamine <=> Anthranilate + Pyruvate + L-Glutamate (R00986, EC 4.1.3.27). Catalysed by anthranilate synthase component I: APT56_02035; anthranilate synthase component II: APT56_02030.

## Compounds on the reference map, across all species
Anthranilate; Chorismate; Pyocyanine; Octanoyl-CoA; Anthraniloyl-CoA; 2-Heptyl-3-hydroxy-quinolone; Phenazine-1,6-dicarboxylic acid; 2-Amino-2-deoxyisochorismate; (5S,6S)-6-Amino-5-hydroxycyclohexa-1,3-diene-1-carboxylate; (1R,6S)-6-Amino-5-oxocyclohex-2-ene-1-carboxylate; 2-Heptyl-4(1H)-quinolone; 5,10-Dihydrophenazine-1-carboxylate; 9-(Dimethylallyl)-5,10-dihydrophenazine-1-carboxylate; 5-Methylphenazine-1-carboxylate; (1R,6R)-1,4,5,5a,6,9-Hexahydrophenazine-1,6-dicarboxylate; (1R,10aS)-1,4,10,10a-Tetrahydrophenazine-1,6-dicarboxylate; (5aS)-5,5a-Dihydrophenazine-1,6-dicarboxylate; (1R,10aS)-1,4,10,10a-Tetrahydrophenazine-1-carboxylate; (10aS)-10,10a-Dihydrophenazine-1-carboxylate; (1R)-1,4,5,10-Tetrahydrophenazine-1-carboxylate; Phenazine-1-carboxylate; (2-Aminobenzoyl)acetyl-CoA; (2-Aminobenzoyl)acetate; (1R,5aS,6R)-4a-Hydroxy-1,4,4a,5,5a,6,9,10a-octahydrophenazine-1,6-dicarboxylate; 5,10-Dihydrophenazine-1,6-dicarboxylate; 5,10-Dihydrophenazine; Phenazine; 1-Hydroxyphenazine; S-Anthraniloyl-L-cysteinyl-protein; S-Octanoyl-L-cysteinyl-protein; 1-(2-Aminophenyl)decane-1,3-dione

## Related pathways
* Phenylalanine, tyrosine and tryptophan biosynthesis
